A KEGG organism pathway
Organism: Lawsonella clevelandensis (Prokaryotes > Bacteria > Actinomycetota > Lawsonella)
The steps and any description are KEGG's general ones. This genome's genes are matched to them by orthology.

## Reactions
  3-Hydroxyanthranilate => Cinnavalininate. 2 3-Hydroxyanthranilate + 4 Oxygen <=> Cinnavalininate + 2 Superoxide + 2 Hydrogen peroxide + 2 H+ (R02670, EC 1.11.1.6). Catalysed by catalase: AL705_05670.
  2-Oxoadipate => Glutaryl-CoA. 2-Oxoadipate + CoA + NAD+ <=> Glutaryl-CoA + CO2 + NADH + H+ (R01933, EC 1.2.1.-). Catalysed by dihydrolipoyl dehydrogenase: AL705_03400.

The pathway described above: Tryptophan metabolism - Lawsonella clevelandensis
KEGG pathway cbq00380
Class: Metabolism > Amino acid metabolism
